L-histidine degradation into L-glutamate in Syrrhaptes paradoxus

Class: Amino-acid degradation. Proteins placed by automatic annotation (unreviewed entries).

Sub-pathway: N-formimidoyl-L-glutamate from L-histidine
Step 3 of 3: imidazolonepropionase (EC 3.5.2.7). Genes: Amdhd1 (SYRPAR_R10372, A0A7L3B3H5)
  4-imidazolone-5-propanoate + H2O = N-formimidoyl-L-glutamate [RHEA:23660]
